A KEGG organism pathway
Organism: Streptomyces phytohabitans (Prokaryotes > Bacteria > Actinomycetota > Streptomyces)
The steps and any description are KEGG's general ones. This genome's genes are matched to them by orthology.
Only part of this genome's gene assignments is listed here.

Reaction sequence 1
1) 3-Phospho-D-glycerate <=> 3-Phosphonooxypyruvate. 3-Phospho-D-glycerate + NAD+ <=> 3-Phosphonooxypyruvate + NADH + H+ (R01513, EC 1.1.1.95). Catalysed by D-3-phosphoglycerate dehydrogenase / 2-oxoglutarate reductase: serA (ABXR15_06345).
2) 3-Phosphonooxypyruvate <=> O-Phospho-L-serine. O-Phospho-L-serine + 2-Oxoglutarate <=> 3-Phosphonooxypyruvate + L-Glutamate (R04173, EC 2.6.1.52). Catalysed by phosphoserine aminotransferase: serC (ABXR15_15680).
3) O-Phospho-L-serine => L-Serine. O-Phospho-L-serine + H2O <=> L-Serine + Orthophosphate (R00582, EC 3.1.3.3). Catalysed by phosphoserine phosphatase: serB (ABXR15_23175).

Reaction sequence 2 (genes listed for only part of it)
1) L-Aspartate => 4-Phospho-L-aspartate. Reaction R00480.
2) 4-Phospho-L-aspartate => L-Aspartate 4-semialdehyde. Reaction R02291.
3) L-Aspartate 4-semialdehyde => L-2,4-Diaminobutanoate. L-Glutamate + L-Aspartate 4-semialdehyde <=> 2-Oxoglutarate + L-2,4-Diaminobutanoate (R06977, EC 2.6.1.76). Catalysed by diaminobutyrate-2-oxoglutarate transaminase: ectB (ABXR15_22935).
4) L-2,4-Diaminobutanoate => N(gamma)-Acetyldiaminobutyrate. L-2,4-Diaminobutanoate + Acetyl-CoA <=> N(gamma)-Acetyldiaminobutyrate + CoA (R06978, EC 2.3.1.178). Catalysed by L-2,4-diaminobutyric acid acetyltransferase: ectA (ABXR15_22940).
5) N(gamma)-Acetyldiaminobutyrate => Ectoine. N(gamma)-Acetyldiaminobutyrate <=> H2O + Ectoine (R06979, EC 4.2.1.108). Catalysed by L-ectoine synthase: ABXR15_22930.

Reaction sequence 3
1) Glycine + Lipoylprotein <=> [Protein]-S8-aminomethyldihydrolipoyllysine + CO2 (R03425, EC 1.4.4.2). Catalysed by glycine cleavage system P protein (glycine dehydrogenase): gcvP (ABXR15_00210).
2) [Protein]-S8-aminomethyldihydrolipoyllysine + Tetrahydrofolate <=> Dihydrolipoylprotein + 5,10-Methylenetetrahydrofolate + Ammonia (R04125, EC 2.1.2.10). Catalysed by glycine cleavage system T protein (aminomethyltransferase): gcvT (ABXR15_06520).
3) Dihydrolipoylprotein => Lipoylprotein. Dihydrolipoylprotein + NAD+ <=> Lipoylprotein + NADH + H+ (R03815, EC 1.8.1.4). Catalysed by dihydrolipoyl dehydrogenase: lpdA (ABXR15_21385).
4) From the substrate of step 2: Glycine + Tetrahydrofolate => Ammonia + 5,10-Methylenetetrahydrofolate. Glycine + Tetrahydrofolate + NAD+ <=> 5,10-Methylenetetrahydrofolate + Ammonia + CO2 + NADH + H+ (R01221, EC 1.4.1.27). Catalysed by glycine cleavage system P protein (glycine dehydrogenase): gcvP; dihydrolipoyl dehydrogenase: lpdA; glycine cleavage system T protein (aminomethyltransferase): gcvT; glycine cleavage system H protein: gcvH (ABXR15_06525).

Further reactions
L-Homoserine => O-Phospho-L-homoserine. ATP + L-Homoserine <=> ADP + O-Phospho-L-homoserine (R01771, EC 2.7.1.39). Catalysed by homoserine kinase: thrB (ABXR15_07090).
O-Phospho-L-homoserine => L-Threonine. O-Phospho-L-homoserine + H2O <=> L-Threonine + Orthophosphate (R01466, EC 4.2.3.1). Catalysed by threonine synthase: thrC (ABXR15_07095), thrC (ABXR15_15460).
Glycine <=> L-Serine. 5,10-Methylenetetrahydrofolate + Glycine + H2O <=> Tetrahydrofolate + L-Serine (R00945, EC 2.1.2.1). Catalysed by glycine hydroxymethyltransferase: glyA (ABXR15_06530).
Betaine aldehyde => Betaine. Betaine aldehyde + NAD+ + H2O <=> Betaine + NADH + 2 H+ (R02565, EC 1.2.1.8). Catalysed by betaine-aldehyde dehydrogenase: ABXR15_09240.
Betaine aldehyde => Betaine. Betaine aldehyde + NADP+ + H2O <=> Betaine + NADPH + 2 H+ (R02566, EC 1.2.1.8). Catalysed by betaine-aldehyde dehydrogenase: ABXR15_09240.
Ectoine => 5-Hydroxyectoine. Ectoine + 2-Oxoglutarate + Oxygen <=> 5-Hydroxyectoine + Succinate + CO2 (R08050, EC 1.14.11.55). Catalysed by ectoine hydroxylase: thpD (ABXR15_22925).
L-Serine => Phosphatidylserine. CDP-diacylglycerol + L-Serine <=> CMP + Phosphatidylserine (R01800, EC 2.7.8.8). Catalysed by CDP-diacylglycerol---serine O-phosphatidyltransferase: pssA (ABXR15_03235).
L-Serine => L-Tryptophan. L-Serine + Indoleglycerol phosphate <=> L-Tryptophan + D-Glyceraldehyde 3-phosphate + H2O (R02722, EC 4.2.1.20). Catalysed by tryptophan synthase alpha chain: trpA (ABXR15_22125).
D-Glycerate => 2-Phospho-D-glycerate. D-Glycerate + ATP <=> 2-Phospho-D-glycerate + ADP (R08572, EC 2.7.1.165). Catalysed by glycerate 2-kinase: ABXR15_03240.

This pathway is Glycine, serine and threonine metabolism - Streptomyces phytohabitans.
KEGG pathway spih00260
Class: Metabolism > Amino acid metabolism

Modules complete in this genome
Serine biosynthesis, glycerate-3P => serine (M00020)
Ectoine biosynthesis, aspartate => ectoine (M00033)
Glycine cleavage system (M00621)
